Organism: Talaromyces atroroseus. Proteins placed by automatic annotation (unreviewed entries).

Sub-pathway: acetoacetate from (S)-3-hydroxy-3-methylglutaryl-CoA
Step 1 of 1: hydroxymethylglutaryl-CoA lyase (EC 4.1.3.4). Genes: UA08_02054 (A0A1Q5QC41), UA08_02956 (A0A225AXK8)
  (3S)-3-hydroxy-3-methylglutaryl-CoA = acetoacetate + acetyl-CoA [RHEA:24404]

Pathway: (S)-3-hydroxy-3-methylglutaryl-CoA degradation (metabolic intermediate metabolism) in Talaromyces atroroseus.
